superpathway of geranylgeranyl diphosphate biosynthesis II (via MEP)

Organism: Capsicum annuum
Source: CannuumCyc enzyme list, placed on PMN pathways by enzyme name (computationally predicted pathway/genome database)

Reaction steps:
[trans, trans-farnesyl diphosphate biosynthesis]
1. prenyl diphosphate <=> 3-methylbut-3-en-1-yl diphosphate (EC 5.3.3.2; IPPISOM-RXN)
   enzyme: isopentenyl-diphosphate Delta-isomerase, encoded by CA05g20080
2. prenyl diphosphate + 3-methylbut-3-en-1-yl diphosphate => geranyl diphosphate + diphosphate (EC 2.5.1.1; GPPSYN-RXN)
   enzyme: geranyl diphosphate synthase, encoded by CA04g20120, CA07g19010, CA09g01580
3. geranyl diphosphate + 3-methylbut-3-en-1-yl diphosphate => (2E,6E)-farnesyl diphosphate + diphosphate (EC 2.5.1.10; FPPSYN-RXN)
   enzyme: farnesyl diphosphate synthase, encoded by CA10g01050, CA04g20120, CA03g13390, CA03g17670, CA09g01580
   follows step 1
[geranylgeranyl diphosphate biosynthesis]
4. (2E,6E)-farnesyl diphosphate + 3-methylbut-3-en-1-yl diphosphate => geranylgeranyl diphosphate + diphosphate (EC 2.5.1.29; FARNESYLTRANSTRANSFERASE-RXN)
   enzyme: geranylgeranyl diphosphate synthase, encoded by CA12g02760, CA04g20120, CA02g23040, CA02g23050, CA02g23060, CA03g17670, CA07g16510, CA09g01580
[methylerythritol phosphate pathway I]
5. H+ + pyruvate + D-glyceraldehyde 3-phosphate => 1-deoxy-D-xylulose 5-phosphate + CO2 (EC 2.2.1.7; DXS-RXN)
   enzyme: 1-deoxy-D-xylulose-5-phosphate synthase, encoded by CA01g25140, CA00g82780, CA08g03180
6. 1-deoxy-D-xylulose 5-phosphate + NADPH + H+ => 2-C-methyl-D-erythritol 4-phosphate + NADP+ (EC 1.1.1.267; DXPREDISOM-RXN)
   enzyme: 1-deoxy-D-xylulose 5-phosphate reductoisomerase, encoded by CA00g82780, CA03g28450
7. H+ + 2-C-methyl-D-erythritol 4-phosphate + CTP => 4-(cytidine 5'-diphospho)-2-C-methyl-D-erythritol + diphosphate (EC 2.7.7.60; 2.7.7.60-RXN)
   enzyme: 2-C-methyl-D-erythritol 4-phosphate cytidylyltransferase, encoded by CA08g13720
8. 4-(cytidine 5'-diphospho)-2-C-methyl-D-erythritol + ATP => H+ + 2-phospho-4-(cytidine 5'-diphospho)-2-C-methyl-D-erythritol + ADP (EC 2.7.1.148; 2.7.1.148-RXN)
   enzyme: 4-(cytidine 5'-diphospho)-2-C-methyl-D-erythritol kinase, encoded by CA01g13350
9. 2-phospho-4-(cytidine 5'-diphospho)-2-C-methyl-D-erythritol => 2-C-methyl-D-erythritol-2,4-cyclodiphosphate + CMP (EC 4.6.1.12; RXN0-302)
   enzyme: 2-C-methyl-D-erythritol 2,4-cyclodiphosphate synthase, encoded by CA01g02020, CA01g02030
10. 2-C-methyl-D-erythritol-2,4-cyclodiphosphate + a reduced flavodoxin => (E)-4-hydroxy-3-methylbut-2-en-1-yl diphosphate + an oxidized flavodoxin + H2O + H+ (EC 1.17.7.3; RXN-15878)
   no enzyme is linked to this step in the database
11. (E)-4-hydroxy-3-methylbut-2-en-1-yl diphosphate + 2 reduced ferredoxin [iron-sulfur] cluster + 2 H+ => 3-methylbut-3-en-1-yl diphosphate + 2 oxidized ferredoxin [iron-sulfur] cluster + H2O (EC 1.17.7.4; ISPH2-RXN)
   enzyme: isopentenyl-diphosphate:NAD(P)+ oxidoreductase, encoded by CA00g78320, CA00g78330, CA08g18250
12. (E)-4-hydroxy-3-methylbut-2-en-1-yl diphosphate + 2 reduced ferredoxin [iron-sulfur] cluster + 2 H+ => prenyl diphosphate + 2 oxidized ferredoxin [iron-sulfur] cluster + H2O (EC 1.17.7.4; RXN0-884)
   enzyme: dimethylallyl-diphosphate:NAD(P)+ oxidoreductase, encoded by CA00g78320, CA00g78330, CA08g18250
   follows step 10

Genes (23): CA05g20080, CA04g20120, CA07g19010, CA09g01580, CA10g01050, CA03g13390, CA03g17670, CA12g02760, CA02g23040, CA02g23050, CA02g23060, CA07g16510, CA01g25140, CA00g82780, CA08g03180, CA03g28450, CA08g13720, CA01g13350, CA01g02020, CA01g02030, CA00g78320, CA00g78330, CA08g18250

Identifier: PWY-5121
Synonyms: GGPP biosynthesis II (plastidic)
Pathway class: Diterpenoid Biosynthesis; Geranylgeranyl Diphosphate Biosynthesis
Sub-pathways: geranylgeranyl diphosphate biosynthesis; trans, trans-farnesyl diphosphate biosynthesis; methylerythritol phosphate pathway I
Evidence in the reference record: computational

Summary (from the reference record of this pathway):
Geranylgeranyl diphosphate (also known as geranylgeranyl pyrophosphate, or GGPP) is a crucial compound involved in the biosynthesis of a number of classes of metabolites and geranylgeranyl diphosphate is also used in posttranslational modifications of proteins (geranylgeranylation) which is important for membrane adhesion as well as the function of some proteins [PMID 11500541, 16183844]. In Arabidopsis, GGPP can be made in the cytosol, via mevalonate (shown in superpathway of geranylgeranyldiphosphate biosynthesis I (via mevalonate)) or in the plastid, via MEP, (depicted in this pathway). The GGPP made in these different locations has different fates. In plants, cytosolic GGPP is mainly used in the geranylgeranylation of proteins [PMID 12427975]. The GGPP synthesized in the plastids is an intermediate in the biosynthesis of essentail compounds such as chlorophylls, carotenoids, tocopherols, plastoquinones, and gibberellins [PMID 12427975], as well as a variety of secondary metabolites. GGPP may be synthesized from (2E,6E)-farnesyl diphosphate either by dedicated enzymes, such as the farnesyltranstransferase of Saccharomyces cerevisiae S288C, or by the action of polyprenyl transferases such as the solanesyl diphosphate synthase from Rhodobacter capsulatus or octaprenyl diphosphate synthase from Escherichia coli K12. It should be noted that the building blocks for (2E,6E)-farnesyl diphosphate are synthesized in different organisms by different pathways. While most eukaryotes and some bacteria use the mevalonate pathway I, most bacteria, as well as green algae utilize the methylerythritol phosphate pathway I (as described in the two superpathways superpathway of geranylgeranyldiphosphate biosynthesis I (via mevalonate) and superpathway of geranylgeranyl diphosphate biosynthesis II (via MEP)).
